# Naphthalene degradation - Spiroplasma litorale
KEGG pathway sll00626
Organism: Spiroplasma litorale (Prokaryotes > Bacteria > Mycoplasmatota > Spiroplasma)
Projected from a reference pathway through KEGG orthologs, so not all of it need apply to this organism.
Class: Metabolism > Xenobiotics biodegradation and metabolism

## Reactions
- 1-Hydroxymethylnaphthalene => 1-Naphthaldehyde. 1-Hydroxymethylnaphthalene + NAD+ <=> 1-Naphthaldehyde + NADH + H+ (R06917, EC 1.1.1.1). Catalysed by acetaldehyde dehydrogenase / alcohol dehydrogenase: adhE (SLITO_v1c00820).
- (2-Naphthyl)methanol => 2-Naphthaldehyde. (2-Naphthyl)methanol + NAD+ <=> 2-Naphthaldehyde + NADH + H+ (R06927, EC 1.1.1.1). Catalysed by acetaldehyde dehydrogenase / alcohol dehydrogenase: adhE.
